MapMan bin: Multi-process regulation > calcium-dependent signalling > SnRK2-interacting calcium sensor activities
Species: Medicago truncatula
Database: MapMan bin assignment (PLAZA 5.0)
Identifier: 27.7.3
Parent bin: Multi-process regulation > calcium-dependent signalling
Child terms with annotated genes: Multi-process regulation > calcium-dependent signalling > SnRK2-interacting calcium sensor activities > SCS-clade calcium sensor (2); Multi-process regulation > calcium-dependent signalling > SnRK2-interacting calcium sensor activities > SCSsister-clade calcium sensor (1); Multi-process regulation > calcium-dependent signalling > SnRK2-interacting calcium sensor activities > SRC1-clade calcium sensor (4); Multi-process regulation > calcium-dependent signalling > SnRK2-interacting calcium sensor activities > SRC2-clade calcium sensor (5)

Multi-process regulation > calcium-dependent signalling > SnRK2-interacting calcium sensor activities > SCS-clade calcium sensor (2):
- Medtr3g117680
- Medtr4g075610

Multi-process regulation > calcium-dependent signalling > SnRK2-interacting calcium sensor activities > SCSsister-clade calcium sensor (1):
- Medtr7g115070

Multi-process regulation > calcium-dependent signalling > SnRK2-interacting calcium sensor activities > SRC1-clade calcium sensor (4):
Medtr7g024873, Medtr7g024880, Medtr7g024890, Medtr8g446810

Multi-process regulation > calcium-dependent signalling > SnRK2-interacting calcium sensor activities > SRC2-clade calcium sensor (5):
Medtr1g081270, Medtr7g024873, Medtr7g024880, Medtr7g024890, Medtr8g446810
